Organism: Streptomyces piniterrae. Proteins placed by automatic annotation (unreviewed entries).

Member. Genes: hypF (FCH28_29260, A0A4U0N4B7)
  C-terminal L-cysteinyl-[HypE protein] + carbamoyl phosphate + ATP + H2O = C-terminal S-carboxamide-L-cysteinyl-[HypE protein] + AMP + phosphate + diphosphate + H(+) [RHEA:55636]

Pathway: [NiFe] hydrogenase maturation (protein modification) in Streptomyces piniterrae.
